# Nicotinate and nicotinamide metabolism - Vicia villosa (hairy vetch)
KEGG pathway vvo00760
Organism: Vicia villosa (hairy vetch) (Eukaryotes > Plants > Eudicots > Pea family)
Projected from a reference pathway through KEGG orthologs, so not all of it need apply to this organism.
Class: Metabolism > Metabolism of cofactors and vitamins

NAD biosynthesis, aspartate => quinolinate => NAD (module M00115, partly present)
Step 1: L-Aspartate => Iminoaspartate. Reaction R00481 or R07410 or R07407. No gene is listed for this step.
Step 2: Iminoaspartate => Quinolinate. Quinolinate + 2 H2O + Orthophosphate <=> Iminoaspartate + Glycerone phosphate (R04292, EC 2.5.1.72). Catalysed by quinolinate synthase: 131636585.
Step 3: Quinolinate => Nicotinate D-ribonucleotide. Nicotinate D-ribonucleotide + Diphosphate + CO2 <=> Quinolinate + 5-Phospho-alpha-D-ribose 1-diphosphate (R03348, EC 2.4.2.19). Catalysed by nicotinate-nucleotide pyrophosphorylase (carboxylating): 131595979.
Step 4: Nicotinate D-ribonucleotide <=> Deamino-NAD+. ATP + Nicotinate D-ribonucleotide <=> Diphosphate + Deamino-NAD+ (R03005, EC 2.7.7.1, 2.7.7.18). Catalysed by nicotinamide mononucleotide adenylyltransferase: 131615696.
Step 5: Deamino-NAD+ => NAD+. Reaction R00189 or R00257. No gene is listed for this step.

Further reactions
* Nicotinate D-ribonucleoside => Nicotinate. Nicotinate D-ribonucleoside + H2O <=> Nicotinate + D-Ribose (R10046, EC 3.2.2.3). Catalysed by uridine nucleosidase: 131625200.
* Deamino-NAD+ => Nicotinate D-ribonucleotide. Deamino-NAD+ + H2O <=> AMP + Nicotinate D-ribonucleotide (R03004, EC 3.6.1.22, 3.6.1.9). Catalysed by ectonucleotide pyrophosphatase/phosphodiesterase family member 1/3: 131594252, 131603778; NAD+ diphosphatase: 131633806; ADP-ribose/NAD+ diphosphatase: 131601959, 131626390.
* NAD+ => Nicotinamide D-ribonucleotide. NAD+ + H2O <=> AMP + Nicotinamide D-ribonucleotide (R00103, EC 3.6.1.22, 3.6.1.9). Catalysed by ectonucleotide pyrophosphatase/phosphodiesterase family member 1/3: 131594252, 131603778; NAD+ diphosphatase: 131633806; ADP-ribose/NAD+ diphosphatase: 131601959, 131626390.
* Nicotinamide D-ribonucleotide <=> NAD+. ATP + Nicotinamide D-ribonucleotide <=> Diphosphate + NAD+ (R00137, EC 2.7.7.1, 2.7.7.18). Catalysed by nicotinamide mononucleotide adenylyltransferase: 131615696.
* NAD+ => Nicotinamide. NAD+ + Histone N6-acetyl-L-lysine + H2O <=> Nicotinamide + Histone-L-lysine + O-Acetyl-ADP-ribose + H+ (R10633, EC 2.3.1.286). Catalysed by NAD-dependent protein deacetylase/lipoamidase sirtuin 4: 131629769, 131661093; NAD-dependent protein deacetylase sirtuin 6: 131637042, 131662261.
* NAD+ => Nicotinamide. NAD+ + Protein N6-acetyl-L-lysine + H2O <=> Nicotinamide + Protein lysine + O-Acetyl-ADP-ribose + H+ (R10634, EC 2.3.1.286). Catalysed by NAD-dependent protein deacetylase/lipoamidase sirtuin 4: 131629769, 131661093; NAD-dependent protein deacetylase sirtuin 6: 131637042, 131662261.
* Nicotinamide-beta-riboside => Nicotinamide. Nicotinamide-beta-riboside + H2O <=> Nicotinamide + D-Ribose (R01273, EC 3.2.2.3). Catalysed by uridine nucleosidase: 131625200.
